L-tryptophan degradation via kynurenine pathway in Allosphingosinicella deserti

Class: Amino-acid degradation. Proteins placed by automatic annotation (unreviewed entries).

Sub-pathway: L-kynurenine from L-tryptophan
Step 1 of 2: tryptophan 2,3-dioxygenase (EC 1.13.11.11). Genes: kynA (C7I55_05320, A0A2P7QWC9)
  L-tryptophan + O2 = N-formyl-L-kynurenine [RHEA:24536]
